MapMan bin: Protein homeostasis > protein quality control > mitochondrial Hsp70 chaperone system
Species: Panicum hallii
Database: MapMan bin assignment (PLAZA 5.0)
Identifier: 19.1.3
Parent bin: Protein homeostasis > protein quality control
Child terms with annotated genes: Protein homeostasis > protein quality control > mitochondrial Hsp70 chaperone system > chaperone (mtHsc70) (3); Protein homeostasis > protein quality control > mitochondrial Hsp70 chaperone system > co-chaperone (Hsp40) (3); Protein homeostasis > protein quality control > mitochondrial Hsp70 chaperone system > nucleotide exchange factor (MGE) (3)

Protein homeostasis > protein quality control > mitochondrial Hsp70 chaperone system > chaperone (mtHsc70) (3):
Pahal.2G278300, Pahal.2G314900, Pahal.9G187900

Protein homeostasis > protein quality control > mitochondrial Hsp70 chaperone system > co-chaperone (Hsp40) (3):
Pahal.4G255200, Pahal.3G042900, Pahal.4G347300

Protein homeostasis > protein quality control > mitochondrial Hsp70 chaperone system > nucleotide exchange factor (MGE) (3):
Pahal.2G206600 Pahal.6G144800 Pahal.2G205900
